MapMan bin: protein > synthesis > ribosome biogenesis > pre-rRNA processing and modifications > DExD-box helicases;DNA > synthesis/chromatin structure;RNA > processing > RNA helicase;RNA > processing;hormone metabolism > ethylene
Species: Chlamydomonas reinhardtii
Database: MapMan bin assignment (MapMan 3, JGI v5.5)
Parent bin: protein > synthesis > ribosome biogenesis > pre-rRNA processing and modifications > DExD-box helicases;DNA > synthesis/chromatin structure;RNA > processing > RNA helicase;RNA > processing;hormone metabolism
Child terms with annotated genes: protein > synthesis > ribosome biogenesis > pre-rRNA processing and modifications > DExD-box helicases;DNA > synthesis/chromatin structure;RNA > processing > RNA helicase;RNA > processing;hormone metabolism > ethylene > induced-regulated-responsive-activated (1)

protein > synthesis > ribosome biogenesis > pre-rRNA processing and modifications > DExD-box helicases;DNA > synthesis/chromatin structure;RNA > processing > RNA helicase;RNA > processing;hormone metabolism > ethylene > induced-regulated-responsive-activated (1):
CHLRE_03g200095v5
